Thiamine Pyrophosphate Biosynthesis (PW491647)

Organism: Fusobacterium gonidiaformans 3-1-5R
Category: Metabolic
Propagated by homology from PW002028

Summary
The biosynthesis of thiamin begins with a PRPP being degraded by reacting with a water molecule and an L-glutamine through a amidophosphoribosyl transferase resulting in the release of an L-glutamate, a diphosphate and a 5-phospho-beta-d-ribosylamine(PRA). The latter compound, PRA, is further degrade through a phosphoribosylamine glycine ligase by reacting with a glycine and an ATP. This reaction results in the release of a hydrogen ion, an ADP, a phosphate and a N1-(5-phospho-beta-d-ribosyl)glycinamide(GAR). GAR can be metabolized by two different phosphoribosylglycinamide formyltransferase. GAR reacts with a N10-formyl tetrahydrofolate, in this case 10-formyl-tetrahydrofolate mono-L-glutamate, through a phosphoribosylglycinamide formyltransferase 1 resulting in the release of a hydroge ion, a tetrahydrofolate and a N2-formyl-N1-(5-phospho-Beta-D-ribosyl)glycinamide(FGAR). On the other hand, GAR can react with a formate and an ATP molecule through a phosphoribosylglycinamide formyltransferase 2 resulting in a release of a ADP, a phosphate, a hydrogen ion and a FGAR. The FGAR compound gets degraded by interacting with a water molecule, an L-glutamine and an ATP molecule thorugh a phosphoribosylformylglycinamide synthase resulting in the release of a L-glutamate, a phosphate, an ADP molecule, a hydrogen ion and a 2-(formamido)-N1-(5-phopho-Beta-D-ribosyl)acetamidine (FGAM). This compound is further degraded by reacting with an ATP molecule through a phosphoribosylformylglycinamide cyclo-ligase resulting in the release of a phosphate, an ADP, a hydrogen ion and a 5-amino-1-(5-phospho-beta-d-ribosyl)imidazole (AIR). The AIR molecule is degraded by reacting with a S-adenosyl-L-methionine through a HMP-P synthase resulting in the release of 3 hydrogen ions, a carbon monoxide, a formate molecule, L-methionine, 5'-deoxyadenosine and 4- amino-2-methyl-5-phophomethylpyrimidine (HMP-P). This resulting compound is phosphorylated thorugh a ATP driven phosphohydroxymethylpyrimidine kinase resulting in the release of an ADP and 4-amino-2-methyl-5-diphosphomethylpyrimidine (HMP-PP). The resulting compound interacts with a thiazole tautomer and 2 hydrogen ion through a Thiamine phosphate synthase resulting in the release of a pyrophosphate, a carbon dioxide molecule and Thiamin phosphate. This compound is phosphorylated through an ATP driven thiamin monophosphate kinase resulting in a release of an ADP and a thiamin diphosphate.

Reactions among these elements
1. 5-Phosphoribosylamine + Pyrophosphate + L-Glutamic acid <=> L-Glutamine + Phosphoribosyl pyrophosphate + Water; enzyme: Amidophosphoribosyltransferase, amidophosphoribosyl transferase

Compounds and other labels in the diagram
10-formyl-tetrahydrofolate mono-L-glutamate; 2-((2R,5Z)-2-Carboxy-4-methylthiazol-5(2H)-ylidene)ethyl phosphate; 2-(Formamido)-N1-(5-phospho-D-ribosyl)acetamidine; 4-amino-2-methyl-5-diphosphomethylpyrimidine; 4-amino-2-methyl-5-phosphomethylpyrimidine; 5'-Deoxyadenosine; 5'-Phosphoribosyl-N-formylglycinamide; 5-Aminoimidazole ribonucleotide; 5-Phosphoribosylamine; Adenosine diphosphate; Adenosine triphosphate; amidophosphoribosyltransferase; Carbon dioxide; Carbon monoxide; D-Glutamine; Formic acid; Glycine; Hydrogen Ion; L-Glutamic acid; L-Glutamine; L-Methionine; Magnesium; N1-(5-phospho-β-D-ribosyl)glycinamide; NADH; NADPH; Phosphate; Phosphoribosyl pyrophosphate; Potassium; Protein; Pyrophosphate; S-Adenosylmethionine; tetrahydropteroyl mono-L-glutamate; Thiamine monophosphate; Thiamine pyrophosphate; Water